Organism: Sequoiadendron giganteum
Source: MapMan bin assignment (PLAZA 5.0)

Genes assigned to this bin (1):
- SEGI_20023

MapMan bin: Amino acid metabolism > biosynthesis > serine family > cysteine > O-acetylserine sulfydrylase (OASS)
Identifier: 4.1.4.2.2
Parent bin: Amino acid metabolism > biosynthesis > serine family > cysteine
